A KEGG organism pathway
Organism: Francisella salina (Prokaryotes > Bacteria > other Gammaproteobacteria > Francisella)
Derived from the reference map by orthology, which does not show that the pathway is active here.

Reaction sequence 1
1. L-Serine => O-Acetyl-L-serine. L-Serine + Acetyl-CoA <=> O-Acetyl-L-serine + CoA (R00586, EC 2.3.1.30). Catalysed by serine O-acetyltransferase: F7308_0217.
2. O-Acetyl-L-serine + Hydrogen sulfide => L-Cysteine. O-Acetyl-L-serine + Hydrogen sulfide <=> L-Cysteine + Acetate (R00897, EC 2.5.1.47). Catalysed by cysteine synthase: F7308_0218.

Further reactions
Thiosulfate => Sulfite. Thiosulfate + Cyanide ion <=> Sulfite + Thiocyanate (R01931, EC 2.8.1.1). Catalysed by thiosulfate/3-mercaptopyruvate sulfurtransferase: F7308_0110.
L-Homoserine => O-Succinyl-L-homoserine. Succinyl-CoA + L-Homoserine <=> CoA + O-Succinyl-L-homoserine (R01777, EC 2.3.1.46). Catalysed by homoserine O-succinyltransferase/O-acetyltransferase: F7308_1825.

Name of this pathway: Sulfur metabolism - Francisella salina
KEGG pathway frt00920
Class: Metabolism > Energy metabolism

Modules complete in this genome
Cysteine biosynthesis, serine => cysteine (M00021)
